# Protein modification > lipidation > glycophosphatidylinositol (GPI) anchor addition > GPI transamidase complex

Organism: Sequoiadendron giganteum
Source: MapMan bin assignment (PLAZA 5.0)

Protein modification > lipidation > glycophosphatidylinositol (GPI) anchor addition > GPI transamidase complex > component PIG-K (1):
SEGI_24335

Protein modification > lipidation > glycophosphatidylinositol (GPI) anchor addition > GPI transamidase complex > component PIG-S (2):
SEGI_35984, SEGI_34191

Protein modification > lipidation > glycophosphatidylinositol (GPI) anchor addition > GPI transamidase complex > component PIG-T (2):
SEGI_10192, SEGI_29510

Protein modification > lipidation > glycophosphatidylinositol (GPI) anchor addition > GPI transamidase complex > component PIG-U (1):
SEGI_27555

Protein modification > lipidation > glycophosphatidylinositol (GPI) anchor addition > GPI transamidase complex > component GAA1 (1):
SEGI_39396

Identifier: 18.3.4.2
Parent bin: Protein modification > lipidation > glycophosphatidylinositol (GPI) anchor addition
Child terms with annotated genes: Protein modification > lipidation > glycophosphatidylinositol (GPI) anchor addition > GPI transamidase complex > component PIG-K (1); Protein modification > lipidation > glycophosphatidylinositol (GPI) anchor addition > GPI transamidase complex > component PIG-S (2); Protein modification > lipidation > glycophosphatidylinositol (GPI) anchor addition > GPI transamidase complex > component PIG-T (2); Protein modification > lipidation > glycophosphatidylinositol (GPI) anchor addition > GPI transamidase complex > component PIG-U (1); Protein modification > lipidation > glycophosphatidylinositol (GPI) anchor addition > GPI transamidase complex > component GAA1 (1)
